Teichoic acid biosynthesis - Aminithiophilus ramosus
KEGG pathway aram00552
Organism: Aminithiophilus ramosus (Prokaryotes > Bacteria > Synergistota > Aminithiophilus)
The steps and any description are KEGG's general ones. This genome's genes are matched to them by orthology.
Class: Metabolism > Glycan biosynthesis and metabolism

[Reactions]
- di-trans,poly-cis-Undecaprenyl diphosphate => di-trans,poly-cis-Undecaprenyl phosphate. di-trans,poly-cis-Undecaprenyl diphosphate + H2O <=> di-trans,poly-cis-Undecaprenyl phosphate + Orthophosphate (R05627, EC 3.6.1.27). Catalysed by undecaprenyl-diphosphatase: KAR29_05155.
- UDP-N-acetyl-D-glucosamine + di-trans,poly-cis-Undecaprenyl phosphate => N-Acetyl-alpha-D-glucosaminyl-diphospho-ditrans,octacis-undecaprenol. UDP-N-acetyl-D-glucosamine + di-trans,poly-cis-Undecaprenyl phosphate <=> N-Acetyl-alpha-D-glucosaminyl-diphospho-ditrans,octacis-undecaprenol + UMP (R12859, EC 2.7.8.33). Catalysed by UDP-GlcNAc:undecaprenyl-phosphate/decaprenyl-phosphate GlcNAc-1-phosphate transferase: KAR29_07015.
- UDP-D-glucose + 1,2-Diacyl-sn-glycerol => beta-Glc-DAG. UDP-D-glucose + 1,2-Diacyl-sn-glycerol <=> UDP + beta-Glc-DAG (R12898, EC 2.4.1.315). Catalysed by processive 1,2-diacylglycerol beta-glucosyltransferase: KAR29_13920.
- UDP-D-glucose + beta-Glc-DAG => Glc2-DAG. UDP-D-glucose + beta-Glc-DAG <=> UDP + Glc2-DAG (R12899, EC 2.4.1.315). Catalysed by processive 1,2-diacylglycerol beta-glucosyltransferase: KAR29_13920.

[Other genes on the map]
- KAR29_06805: LCP family protein [K01005; EC 2.7.8.-]
